Organism: Bordetella genomosp. 13. Proteins placed by automatic annotation (unreviewed entries).

Member: glycine hydroxymethyltransferase (EC 2.1.2.1). Genes: glyA (CAL15_20760, A0A1W6ZGS9)
  (6R)-5,10-methylene-5,6,7,8-tetrahydrofolate + glycine + H2O = (6S)-5,6,7,8-tetrahydrofolate + L-serine [RHEA:15481]
Member: methylenetetrahydrofolate reductase (NADH) (EC 1.5.1.54); methylenetetrahydrofolate reductase [NAD(P)H] (EC 1.5.1.20). Genes: CAL15_22705 (A0A1W6ZIG0)
  (6S)-5-methyl-5,6,7,8-tetrahydrofolate + NAD(+) = (6R)-5,10-methylene-5,6,7,8-tetrahydrofolate + NADH + H(+) [RHEA:19821]
Member: methenyltetrahydrofolate cyclohydrolase (EC 3.5.4.9); methylenetetrahydrofolate dehydrogenase (NADP(+)) (EC 1.5.1.5). Genes: folD (CAL15_08120, A0A1W6ZBX3)
  (6R)-5,10-methenyltetrahydrofolate + H2O = (6R)-10-formyltetrahydrofolate + H(+) [RHEA:23700]
  (6R)-5,10-methylene-5,6,7,8-tetrahydrofolate + NADP(+) = (6R)-5,10-methenyltetrahydrofolate + NADPH [RHEA:22812]

Pathway: tetrahydrofolate interconversion (one-carbon metabolism) in Bordetella genomosp. 13.
